Purine nucleoside salvage in Enterococcus plantarum

Class: Purine metabolism. Proteins placed by automatic annotation (unreviewed entries).

Member: purine-nucleoside phosphorylase (EC 2.4.2.1). Genes: CI088_12305 (A0A2W3YTL4)
  a purine 2'-deoxy-D-ribonucleoside + phosphate = a purine nucleobase + 2-deoxy-alpha-D-ribose 1-phosphate [RHEA:36431]
